Organism: Zea mays CML103
Source: MaizeGDB_E2P2_CML103 E2P2 pathway table (computationally predicted pathway/genome database)

Reactions in order:
1. decanoyl-CoA + H2O => H+ + decanoate + coenzyme A (EC 3.1.2.2)
   enzyme: palmitoyl-CoA hydrolase, encoded by Zm00021ab103290, Zm00021ab146620, Zm00021ab436940

Genes (3): Zm00021ab103290, Zm00021ab146620, Zm00021ab436940

The pathway described above is: ω-hydroxylation of caprate and laurate

Identifier: PWY-6465
Pathway class: Unusual Fatty Acid Biosynthesis
Evidence in the reference record: computational

Summary (from the reference record of this pathway):
Plant membranes have a large component of fatty acids, which help in controlling the permeability of the membrane to solutes moving in and out of cells. A number of cytochrome P450 enzymes participate in fatty acid biosynthesis. Similar to mammalian fatty acid biosynthetic enzymes, plants also posses ω-fatty acid hydroxylases. In A thaliana, a ω-fatty acid hydroxylase which catalyzes the ω-hydroxylation of saturated and unsaturated fatty acids [PMID 18544608]. Omega fatty acids are postulated to play major roles in plant development and plant defense. In Petunia x hybrida the characterization of diverse fatty acids in the flower development stages and the enzymes catalyzing them indicate a significant role in stigma-pollen recognition [PMID 10664841]. Hydroxylated fatty acids are components of cutin and suberin and play a protective role and deflecting microbial attack.
